Gut microbiome atlas model msp_1666: Alanine, aspartate and glutamate metabolism
Organism: [Mollicutes] bacterium Phil14 (metagenomic species pangenome msp_1666)
8 reactions.
The model file names no subsystems; reactions are grouped by the subsystem or pathway that their identifiers have in BiGG, VMH, KEGG or MetaCyc, so a group may be only a fragment of its pathway.

- NADPH + NH3 + 2-Oxoglutarate + H+ -> H2O + NADP + L-Glutamate in the cytosol. L-Glutamate:NADP+ oxidoreductase (deaminating) (EC 1.4.1.3, 1.4.1.4), no gene assigned.
- ATP + NH3 + L-Glutamate -> ADP + Phosphate + L-Glutamine + H+ in the cytosol. L-Glutamate:ammonia ligase (ADP-forming) (EC 6.3.1.2), no gene assigned.
- NADPH + 2-Oxoglutarate + L-Glutamine + H+ -> NADP + 2 L-Glutamate in the cytosol. L-Glutamate:NADP+ oxidoreductase (transaminating) (EC 1.4.1.13), no gene assigned.
- H2O + L-Glutamine -> NH3 + L-Glutamate in the cytosol. L-Glutamine amidohydrolase (EC 3.5.1.2, 3.5.1.38, 6.3.5.5), no gene assigned.
- H2O + ATP + L-Aspartate + L-Glutamine -> PPi + AMP + L-Glutamate + L-Asparagine in the cytosol. L-aspartate:L-glutamine amido-ligase (AMP-forming) (EC 6.3.5.4), no gene assigned.
- H2O + O2 + L-Aspartate -> NH3 + H2O2 + Oxaloacetate in the cytosol. L-Aspartic acid:oxygen oxidoreductase (deaminating) (EC 1.4.3.2, 1.4.3.16), no gene assigned.
- ATP + NH3 + L-Aspartate -> PPi + AMP + L-Asparagine in the cytosol. L-Aspartate:ammonia ligase (AMP-forming) (EC 6.3.1.1), no gene assigned.
- L-Aspartate -> NH3 + Fumarate in the cytosol. L-Aspartate ammonia-lyase (EC 3.5.1.38, 4.3.1.1), no gene assigned.